RNA processing > organelle machinery > RNA modification > tRNA modification > MnmA pathway
Brassica rapa, MapMan bin assignment (PLAZA 5.0)

Identifier: 16.11.3.1.1
Parent bin: RNA processing > organelle machinery > RNA modification > tRNA modification
Child terms with annotated genes: RNA processing > organelle machinery > RNA modification > tRNA modification > MnmA pathway > tRNA thiouridylase (2)

RNA processing > organelle machinery > RNA modification > tRNA modification > MnmA pathway > tRNA thiouridylase (2):
BraA08t32327Z, BraA05t20874Z
